UDP-alpha-D-xylose biosynthesis in Gimesia algae

Class: Nucleotide-sugar biosynthesis. Proteins placed by automatic annotation (unreviewed entries).

Other members. Genes: Pan161_17460 (A0A517VAS4), strE (Pan161_48560, A0A517VJK3)
